A KEGG organism pathway
Organism: Alcanivorax sp. ALC70 (Prokaryotes > Bacteria > other Gammaproteobacteria > Alcanivorax)
The steps and any description are KEGG's general ones. This genome's genes are matched to them by orthology.

Reaction sequence 1
Step 1: Glycerone phosphate <=> D-Glyceraldehyde 3-phosphate. D-Glyceraldehyde 3-phosphate <=> Glycerone phosphate (R01015, EC 5.3.1.1). Catalysed by triosephosphate isomerase (TIM): tpiA (ASALC70_01582).
Step 2: D-Glyceraldehyde 3-phosphate <=> 3-Phospho-D-glyceroyl phosphate. D-Glyceraldehyde 3-phosphate + Orthophosphate + NAD+ <=> 3-Phospho-D-glyceroyl phosphate + NADH + H+ (R01061, EC 1.2.1.12). Catalysed by glyceraldehyde 3-phosphate dehydrogenase (phosphorylating): gap2 (ASALC70_00629), gapA (ASALC70_02104).
Step 3: 3-Phospho-D-glyceroyl phosphate <=> 3-Phospho-D-glycerate. ATP + 3-Phospho-D-glycerate <=> ADP + 3-Phospho-D-glyceroyl phosphate (R01512, EC 2.7.2.3). Catalysed by phosphoglycerate kinase: pgk (ASALC70_02103).
Step 4: 3-Phospho-D-glycerate <=> 2-Phospho-D-glycerate. 2-Phospho-D-glycerate <=> 3-Phospho-D-glycerate (R01518, EC 5.4.2.11). Catalysed by 2,3-bisphosphoglycerate-dependent phosphoglycerate mutase: gpmA_2 (ASALC70_04123).
Step 5: 2-Phospho-D-glycerate <=> Phosphoenolpyruvate. 2-Phospho-D-glycerate <=> Phosphoenolpyruvate + H2O (R00658, EC 4.2.1.11). Catalysed by enolase 1/2/3: eno (ASALC70_00477).
Step 6: Phosphoenolpyruvate => Pyruvate. ATP + Pyruvate <=> ADP + Phosphoenolpyruvate (R00200, EC 2.7.1.40). Catalysed by pyruvate kinase: pykA_2 (ASALC70_02613).

Reaction sequence 2
Step 1: Pyruvate + Thiamin diphosphate => 2-(alpha-Hydroxyethyl)thiamine diphosphate. Pyruvate + Thiamin diphosphate <=> 2-(alpha-Hydroxyethyl)thiamine diphosphate + CO2 (R00014, EC 1.2.4.1). Catalysed by pyruvate dehydrogenase E1 component: aceE_1 (ASALC70_01113).
Step 2: 2-(alpha-Hydroxyethyl)thiamine diphosphate + Enzyme N6-(lipoyl)lysine <=> [Dihydrolipoyllysine-residue acetyltransferase] S-acetyldihydrolipoyllysine + Thiamin diphosphate (R03270, EC 1.2.4.1). Catalysed by pyruvate dehydrogenase E1 component: aceE_1.
Step 3: [Dihydrolipoyllysine-residue acetyltransferase] S-acetyldihydrolipoyllysine <=> Acetyl-CoA + Enzyme N6-(dihydrolipoyl)lysine. Acetyl-CoA + Enzyme N6-(dihydrolipoyl)lysine <=> CoA + [Dihydrolipoyllysine-residue acetyltransferase] S-acetyldihydrolipoyllysine (R02569, EC 2.3.1.12). Catalysed by pyruvate dehydrogenase E2 component (dihydrolipoyllysine-residue acetyltransferase): aceF (ASALC70_01112).
- Alternative to steps 1-3: Pyruvate => Acetyl-CoA. Pyruvate + CoA + NAD+ <=> Acetyl-CoA + CO2 + NADH + H+ (R00209, EC 1.2.1.104). Catalysed by pyruvate dehydrogenase E1 component: aceE_1; dihydrolipoyl dehydrogenase: lpd_2 (ASALC70_04281); pyruvate dehydrogenase E2 component (dihydrolipoyllysine-residue acetyltransferase): aceF.
Step 4: Enzyme N6-(dihydrolipoyl)lysine <=> Enzyme N6-(lipoyl)lysine. Enzyme N6-(dihydrolipoyl)lysine + NAD+ <=> Enzyme N6-(lipoyl)lysine + NADH + H+ (R07618, EC 1.8.1.4). Catalysed by dihydrolipoyl dehydrogenase: lpd_2.

Reaction sequence 3 (genes listed for only part of it)
Step 1: alpha-D-Glucose => alpha-D-Glucose 6-phosphate. Reaction R01786 or R02189 or R09085. No gene is listed for this step.
Step 2: alpha-D-Glucose 6-phosphate <=> D-Fructose 6-phosphate (R13199, EC 5.3.1.9). Catalysed by glucose-6-phosphate isomerase: pgi (ASALC70_04115).
Step 3: D-Fructose 6-phosphate => D-Fructose 1,6-bisphosphate. ATP + D-Fructose 6-phosphate <=> ADP + D-Fructose 1,6-bisphosphate (R00756, EC 2.7.1.11). Catalysed by ATP-dependent phosphofructokinase / diphosphate-dependent phosphofructokinase: pfp_2 (ASALC70_03316).
Step 4: D-Fructose 1,6-bisphosphate <=> Glycerone phosphate + D-Glyceraldehyde 3-phosphate (R01068, EC 4.1.2.13). Catalysed by fructose-bisphosphate aldolase, class II: fda (ASALC70_02102).
Step 5: Glycerone phosphate <=> D-Glyceraldehyde 3-phosphate. Reaction R01015 (tpiA), as in step 1 of reaction sequence 1.
Step 6: D-Glyceraldehyde 3-phosphate <=> 3-Phospho-D-glyceroyl phosphate. Reaction R01061 (gap2, gapA), as in step 2 of reaction sequence 1.
Step 7: 3-Phospho-D-glyceroyl phosphate <=> 3-Phospho-D-glycerate. Reaction R01512 (pgk), as in step 3 of reaction sequence 1.
Step 8: 3-Phospho-D-glycerate <=> 2-Phospho-D-glycerate. Reaction R01518 (gpmA_2), as in step 4 of reaction sequence 1.
Step 9: 2-Phospho-D-glycerate <=> Phosphoenolpyruvate. Reaction R00658 (eno), as in step 5 of reaction sequence 1.
Step 10: Phosphoenolpyruvate => Pyruvate. Reaction R00200 (pykA_2), as in step 6 of reaction sequence 1.

Further reactions
- Oxaloacetate => Phosphoenolpyruvate. ATP + Oxaloacetate <=> ADP + Phosphoenolpyruvate + CO2 (R00341, EC 4.1.1.49). Catalysed by phosphoenolpyruvate carboxykinase (ATP): pckA_1 (ASALC70_02874).
- alpha-D-Glucose 6-phosphate <=> beta-D-Glucose 6-phosphate (R02739, EC 5.3.1.9). Catalysed by glucose-6-phosphate isomerase: pgi.
- alpha-D-Glucose 6-phosphate <=> beta-D-Fructose 6-phosphate (R02740, EC 5.3.1.9). Catalysed by glucose-6-phosphate isomerase: pgi.
- D-Fructose 6-phosphate <=> D-Fructose 1,6-bisphosphate. Diphosphate + D-Fructose 6-phosphate <=> Orthophosphate + D-Fructose 1,6-bisphosphate (R00764, EC 2.7.1.90). Catalysed by ATP-dependent phosphofructokinase / diphosphate-dependent phosphofructokinase: pfp_2.
- Pyruvate <=> Phosphoenolpyruvate. ATP + Pyruvate + H2O <=> AMP + Phosphoenolpyruvate + Orthophosphate (R00199, EC 2.7.9.2). Catalysed by pyruvate, water dikinase: ppsA_2 (ASALC70_00061).
- Acetate => Acetyl-CoA. ATP + Acetate + CoA <=> AMP + Diphosphate + Acetyl-CoA (R00235, EC 6.2.1.1). Catalysed by acetyl-CoA synthetase: acsA_5 (ASALC70_03958), acsA_2 (ASALC70_01568).
- Acetaldehyde <=> Acetate. Acetaldehyde + NADP+ + H2O <=> Acetate + NADPH + H+ (R00711, EC 1.2.1.-). Catalysed by aldehyde dehydrogenase: ald1 (ASALC70_03953).
- Ethanol <=> Acetaldehyde. Ethanol + NAD+ <=> Acetaldehyde + NADH + H+ (R00754, EC 1.1.1.1). Catalysed by S-(hydroxymethyl)glutathione dehydrogenase / alcohol dehydrogenase: frmA (ASALC70_02120); alcohol dehydrogenase, propanol-preferring: ASALC70_03954.
- D-Glucose 1-phosphate <=> alpha-D-Glucose 6-phosphate (R00959, EC 5.4.2.2). Catalysed by phosphomannomutase / phosphoglucomutase: algC_3 (ASALC70_04117).

Name of this pathway: Glycolysis / Gluconeogenesis - Alcanivorax sp. ALC70
KEGG pathway alca00010
Class: Metabolism > Carbohydrate metabolism

Glycolysis is the process of converting glucose into pyruvate and generating small amounts of ATP (energy) and NADH (reducing power). It is a central pathway that produces important precursor metabolites: six-carbon compounds of glucose-6P and fructose-6P and three-carbon compounds of glycerone-P, glyceraldehyde-3P, glycerate-3P, phosphoenolpyruvate, and pyruvate. Acetyl-CoA, another important precursor metabolite, is produced by oxidative decarboxylation of pyruvate. When the enzyme genes of this pathway are examined in completely sequenced genomes, the reaction steps of three-carbon compounds from glycerone-P to pyruvate form a conserved core module, which is found in almost all organisms and which sometimes contains operon structures in bacterial genomes. Gluconeogenesis is a synthesis pathway of glucose from noncarbohydrate precursors. It is essentially a reversal of glycolysis with minor variations of alternative paths.

Modules complete in this genome
- Glycolysis, core module involving three-carbon compounds (M00002)
- Pyruvate oxidation, pyruvate => acetyl-CoA (M00307)
